Spermidine biosynthesis in Novipirellula galeiformis

Class: Amine and polyamine biosynthesis. Proteins placed by automatic annotation (unreviewed entries).

Sub-pathway: spermidine from putrescine
Step 1 of 1: spermidine synthase (EC 2.5.1.16). Genes: speE_1 (Pla52o_38640, A0A5C6CD64)
  S-adenosyl 3-(methylsulfanyl)propylamine + putrescine = S-methyl-5'-thioadenosine + spermidine + H(+) [RHEA:12721]
